Organism: Lonchura striata. Proteins placed by automatic annotation (unreviewed entries).

Member: diphthine--ammonia ligase (EC 6.3.1.14). Genes: DPH6 (RLOC_00001361, A0A218V8B4)
  diphthine-[translation elongation factor 2] + NH4(+) + ATP = diphthamide-[translation elongation factor 2] + AMP + diphosphate + H(+) [RHEA:19753]
Member: 2-(3-amino-3-carboxypropyl)histidine synthase (EC 2.5.1.108). Genes: DPH1 (RLOC_00009103, A0A218V1J4)
  L-histidyl-[translation elongation factor 2] + S-adenosyl-L-methionine = 2-[(3S)-amino-3-carboxypropyl]-L-histidyl-[translation elongation factor 2] + S-methyl-5'-thioadenosine + H(+) [RHEA:36783]
Member: diphthine methyl ester synthase (EC 2.1.1.314). Genes: DPH5 (RLOC_00001916, A0A218UDX5)
  2-[(3S)-amino-3-carboxypropyl]-L-histidyl-[translation elongation factor 2] + 4 S-adenosyl-L-methionine = diphthine methyl ester-[translation elongation factor 2] + 4 S-adenosyl-L-homocysteine + 3 H(+) [RHEA:42652]
Other members. Genes: DPH2 (RLOC_00002273, A0A218VFW1)

Pathway: peptidyl-diphthamide biosynthesis (protein modification) in Lonchura striata.
